A KEGG organism pathway
Organism: Cupriavidus metallidurans (Prokaryotes > Bacteria > Betaproteobacteria > Cupriavidus)
Genes are placed on KEGG's reference pathway by orthology. The organism may not use every step.

Reactions
2-Bromomaleylacetate => 2-Maleylacetate. 2-Bromomaleylacetate + NADH + H+ <=> 2-Maleylacetate + NAD+ + Bromide (R07781, EC 1.3.1.32). Catalysed by maleylacetate reductase: macA (Rmet_5063).
2-Fluorobenzoate => 2-Fluorocyclohexadiene-cis,cis-1,2-diol-1-carboxylate. 2-Fluorobenzoate + NADH + H+ + Oxygen <=> 2-Fluorocyclohexadiene-cis,cis-1,2-diol-1-carboxylate + NAD+ (R08100, EC 1.14.12.10). Catalysed by benzoate/toluate 1,2-dioxygenase subunit alpha: benA (Rmet_4882); benzoate/toluate 1,2-dioxygenase subunit beta: benB (Rmet_4883); benzoate/toluate 1,2-dioxygenase reductase component: benC (Rmet_4884).
2-Fluorobenzoate => 6-Fluorocyclohexadiene-cis,cis-1,2-diol-1-carboxylate. 2-Fluorobenzoate + NADH + H+ + Oxygen <=> 6-Fluorocyclohexadiene-cis,cis-1,2-diol-1-carboxylate + NAD+ (R08101, EC 1.14.12.10). Catalysed by benzoate/toluate 1,2-dioxygenase subunit alpha: benA; benzoate/toluate 1,2-dioxygenase subunit beta: benB; benzoate/toluate 1,2-dioxygenase reductase component: benC.
3-Fluorocatechol => 2-Fluoro-cis,cis-muconate. 3-Fluorocatechol + Oxygen <=> 2-Fluoro-cis,cis-muconate (R08114, EC 1.13.11.1). Catalysed by catechol 1,2-dioxygenase: catA (Rmet_1781), catA (Rmet_4881).
5-Fluoromuconolactone => 2-Maleylacetate. 5-Fluoromuconolactone + H2O <=> 2-Maleylacetate + Hydrofluoric acid (R08120, EC 3.1.1.45). Catalysed by carboxymethylenebutenolidase: Rmet_2622.
4-Fluorocatechol => 3-Fluoro-cis,cis-muconate. 4-Fluorocatechol + Oxygen <=> 3-Fluoro-cis,cis-muconate (R08115, EC 1.13.11.1). Catalysed by catechol 1,2-dioxygenase: catA.
3-Fluoro-cis,cis-muconate <=> 4-Fluoromuconolactone (R08116, EC 5.5.1.1). Catalysed by muconate cycloisomerase: catB (Rmet_4878).
4-Fluoromuconolactone => 2-Maleylacetate. 4-Fluoromuconolactone + H2O <=> 2-Maleylacetate + Hydrofluoric acid (R08121, EC 3.1.1.45). Catalysed by carboxymethylenebutenolidase: Rmet_2622.
3-Fluorobenzoate => 3-Fluorocyclohexadiene-cis,cis-1,2-diol-1-carboxylate. 3-Fluorobenzoate + NADH + Oxygen + H+ <=> 3-Fluorocyclohexadiene-cis,cis-1,2-diol-1-carboxylate + NAD+ (R08108, EC 1.14.12.10). Catalysed by benzoate/toluate 1,2-dioxygenase subunit alpha: benA; benzoate/toluate 1,2-dioxygenase subunit beta: benB; benzoate/toluate 1,2-dioxygenase reductase component: benC.
3-Fluorocyclohexadiene-cis,cis-1,2-diol-1-carboxylate => 3-Fluorocatechol. 3-Fluorocyclohexadiene-cis,cis-1,2-diol-1-carboxylate + NAD+ <=> 3-Fluorocatechol + NADH + CO2 + H+ (R08111, EC 1.3.1.25). Catalysed by dihydroxycyclohexadiene carboxylate dehydrogenase: benD (Rmet_4885).
3-Fluorobenzoate => 5-Fluorocyclohexadiene-cis,cis-1,2-diol-1-carboxylate. 3-Fluorobenzoate + NADH + H+ + Oxygen <=> 5-Fluorocyclohexadiene-cis,cis-1,2-diol-1-carboxylate + NAD+ (R08109, EC 1.14.12.10). Catalysed by benzoate/toluate 1,2-dioxygenase subunit alpha: benA; benzoate/toluate 1,2-dioxygenase subunit beta: benB; benzoate/toluate 1,2-dioxygenase reductase component: benC.
5-Fluorocyclohexadiene-cis,cis-1,2-diol-1-carboxylate => 4-Fluorocatechol. 5-Fluorocyclohexadiene-cis,cis-1,2-diol-1-carboxylate + NAD+ <=> 4-Fluorocatechol + NADH + CO2 + H+ (R08112, EC 1.3.1.25). Catalysed by dihydroxycyclohexadiene carboxylate dehydrogenase: benD.
4-Fluorobenzoate => 4-Fluorocyclohexadiene-cis,cis-1,2-diol-1-carboxylate. 4-Fluorobenzoate + NADH + H+ + Oxygen <=> 4-Fluorocyclohexadiene-cis,cis-1,2-diol-1-carboxylate + NAD+ (R08110, EC 1.14.12.10). Catalysed by benzoate/toluate 1,2-dioxygenase subunit alpha: benA; benzoate/toluate 1,2-dioxygenase subunit beta: benB; benzoate/toluate 1,2-dioxygenase reductase component: benC.
4-Fluorocyclohexadiene-cis,cis-1,2-diol-1-carboxylate => 4-Fluorocatechol. 4-Fluorocyclohexadiene-cis,cis-1,2-diol-1-carboxylate + NAD+ <=> 4-Fluorocatechol + NADH + CO2 + H+ (R08113, EC 1.3.1.25). Catalysed by dihydroxycyclohexadiene carboxylate dehydrogenase: benD.

Other genes on the map
Rmet_3321: dienelactone hydrolase (Carboxymethylenebutenolidase)
Rmet_3645: carboxymethylenebutenolidase (dienelactone) hydrolase (DLH)

The pathway described above: Fluorobenzoate degradation - Cupriavidus metallidurans
KEGG pathway rme00364
Class: Metabolism > Xenobiotics biodegradation and metabolism
